Pyrimidine biosynthesis in Tateyamaria omphalii DOK1-4

Genome GCF_001969365.1 (Alphaproteobacteria); 9 of 10 orthologous groups present.

- PyrB, Asparta (COG0540; Hte carbamoyltransferase, catalytic subunit): BWR18_RS11945 (WP_076630284.1, 314 aa)
- PyrC, Dihydroorotase (COG0418; EC 3.5.2.3): BWR18_RS08505 (WP_157598679.1, 344 aa)
- AllB, Dihydroorotase (COG0044; EC 3.5.2.3): BWR18_RS11960 (WP_157598907.1, 425 aa), BWR18_RS19135 (WP_076629989.1, 486 aa)
- PyrD, Dihydroorotate dehydrogenase (COG0167; EC 1.3.5.2): BWR18_RS03210 (WP_076626677.1, 347 aa), BWR18_RS19110 (WP_076629984.1, 434 aa)
- PyrE, Orotate phosphoribosyltransferase (COG0461; EC 2.4.2.10): BWR18_RS08510 (WP_076627576.1, 224 aa)
- PyrF, Orotidine-5'-phosphate decarboxylase (COG0284; EC 4.1.1.23): BWR18_RS18450 (WP_076629870.1, 238 aa)
- Adk, Adenylate kinase (COG0563; EC 2.7.4.3): BWR18_RS11540 (WP_076628383.1, 181 aa), BWR18_RS13060 (WP_076628828.1, 192 aa), BWR18_RS20455 (WP_076630694.1, 228 aa)
- Ndk, Nucleoside diphosphate kinase (COG0105; EC 2.7.4.6): BWR18_RS06415 (WP_058240757.1, 140 aa)
- PyrG, CTP synthase (UTP-ammonia lyase) (COG0504; EC 6.3.4.2): BWR18_RS04685 (WP_076626927.1, 547 aa)
Not found in this genome: PyrH (COG0528)
